Organism: Onychorhynchus coronatus. Proteins placed by automatic annotation (unreviewed entries).

Member: alpha-1,3-mannosyl-glycoprotein 2-beta-N-acetylglucosaminyltransferase (EC 2.4.1.101). Genes: Mgat1 (ONYCOR_R15262, A0A7K6AE00)
  N(4)-(alpha-D-Man-(1->3)-[alpha-D-Man-(1->3)-[alpha-D-Man-(1->6)]-alpha-D-Man-(1->6)]-beta-D-Man-(1->4)-beta-D-GlcNAc-(1->4)-beta-D-GlcNAc)-L-asparaginyl-[protein] (N-glucan mannose isomer 5A1,2) + UDP-N-acetyl-alpha-D-glucosamine = N(4)-{beta-D-GlcNAc-(1->2)-alpha-D-Man-(1->3)-[alpha-D-Man-(1->3)-[alpha-D-Man-(1->6)]-alpha-D-Man-(1->6)]-beta-D-Man-(1->4)-beta-D-GlcNAc-(1->4)-beta-D-GlcNAc}-L-asparaginyl-[protein] + UDP + H(+) [RHEA:11456]
Member: D-ribitol-5-phosphate cytidylyltransferase (EC 2.7.7.40). Genes: Ispd (ONYCOR_R09888, A0A7K5ZLT7)
  D-ribitol 5-phosphate + CTP + H(+) = CDP-L-ribitol + diphosphate [RHEA:12456]
  D-ribulose 5-phosphate + CTP + H(+) = CDP-D-ribulose + diphosphate [RHEA:53612]
  D-ribose 5-phosphate + CTP + H(+) = CDP-D-ribose + diphosphate [RHEA:53872]
Member: alpha-1,6-mannosyl-glycoprotein 2-beta-N-acetylglucosaminyltransferase (EC 2.4.1.143). Genes: Mgat2 (ONYCOR_R15237, A0A7K6AAH7)
  an N(4)-{beta-D-GlcNAc-(1->2)-alpha-D-Man-(1->3)-[alpha-D-Man-(1->6)]-beta-D-Man-(1->4)-beta-D-GlcNAc-(1->4)-beta-D-GlcNAc}-L-asparaginyl-[protein] + UDP-N-acetyl-alpha-D-glucosamine = N(4)-{beta-D-GlcNAc-(1->2)-alpha-D-Man-(1->3)-[beta-D-GlcNAc-(1->2)-alpha-D-Man-(1->6)]-beta-D-Man-(1->4)-beta-D-GlcNAc-(1->4)-beta-D-GlcNAc}-L-asparaginyl-[protein] + UDP + H(+) [RHEA:12941]
Member: glycoprotein 6-alpha-L-fucosyltransferase (EC 2.4.1.68). Genes: Fut8 (ONYCOR_R05992, A0A7K5ZG80)
  N(4)-{beta-D-GlcNAc-(1->2)-alpha-D-Man-(1->3)-[beta-D-GlcNAc-(1->2)-alpha-D-Man-(1->6)]-beta-D-Man-(1->4)-beta-D-GlcNAc-(1->4)-beta-D-GlcNAc}-L-asparaginyl-[protein] + GDP-beta-L-fucose = an N(4)-{beta-D-GlcNAc-(1->2)-alpha-D-Man-(1->3)-[beta-D-GlcNAc-(1->2)-alpha-D-Man-(1->6)]-beta-D-Man-(1->4)-beta-D-GlcNAc-(1->4)-[alpha-L-Fuc-(1->6)]-beta-D-GlcNAc}-L-asparaginyl-[protein] + GDP + H(+) [RHEA:12985]
Member: dolichyldiphosphatase (EC 3.6.1.43). Genes: Dolpp1 (ONYCOR_R13870, A0A7K5ZUP8)
  a di-trans,poly-cis-dolichyl diphosphate + H2O = a di-trans,poly-cis-dolichyl phosphate + phosphate + H(+) [RHEA:14385]
Member: xylosylprotein 4-beta-galactosyltransferase (EC 2.4.1.133). Genes: B4galt7 (ONYCOR_R08957, A0A7K5ZB56)
  3-O-(beta-D-xylosyl)-L-seryl-[protein] + UDP-alpha-D-galactose = 3-O-(beta-D-galactosyl-(1->4)-beta-D-xylosyl)-L-seryl-[protein] + UDP + H(+) [RHEA:15297]
Member: N-acetylgalactosaminide beta-1,3-galactosyltransferase (EC 2.4.1.122). Genes: C1galt1 (ONYCOR_R06884, A0A7K5ZTR0)
  an N-acetyl-alpha-D-galactosaminyl derivative + UDP-alpha-D-galactose = a beta-D-galactosyl-(1->3)-N-acetyl-alpha-D-galactosaminyl derivative + UDP + H(+) [RHEA:15621]
Member: alpha-1,6-mannosyl-glycoprotein 6-beta-N-acetylglucosaminyltransferase (EC 2.4.1.155). Genes: Mgat5b (ONYCOR_R07446, A0A7K5ZHD5), Mgat5 (ONYCOR_R00796, A0A7K5ZM40)
  N(4)-{beta-D-GlcNAc-(1->2)-[beta-D-GlcNAc-(1->4)]-alpha-D-Man-(1->3)-[beta-D-GlcNAc-(1->2)-alpha-D-Man-(1->6)]-beta-D-Man-(1->4)-beta-D-GlcNAc-(1->4)-beta-D-GlcNAc}-L-asparaginyl-[protein] + UDP-N-acetyl-alpha-D-glucosamine = N(4)-{beta-D-GlcNAc-(1->2)-[beta-D-GlcNAc-(1->4)]-alpha-D-Man-(1->3)-[beta-D-GlcNAc-(1->2)-[beta-D-GlcNAc-(1->6)]-alpha-D-Man-(1->6)]-beta-D-Man-(1->4)-beta-D-GlcNAc-(1->4)-beta-D-GlcNAc}-L-asparaginyl-[protein] + UDP + H(+) [RHEA:16921]
Member: dolichyl-phosphate-mannose--protein mannosyltransferase (EC 2.4.1.109). Genes: Pomt1 (ONYCOR_R00951, A0A7K6A6H7)
  a di-trans,poly-cis-dolichyl beta-D-mannosyl phosphate + L-seryl-[protein] = 3-O-(alpha-D-mannosyl)-L-seryl-[protein] + a di-trans,poly-cis-dolichyl phosphate + H(+) [RHEA:17377]
  a di-trans,poly-cis-dolichyl beta-D-mannosyl phosphate + L-threonyl-[protein] = 3-O-(alpha-D-mannosyl)-L-threonyl-[protein] + a di-trans,poly-cis-dolichyl phosphate + H(+) [RHEA:53396]
Member: N-acetyllactosamine synthase (EC 2.4.1.90). Genes: B4galt4 (ONYCOR_R12144, A0A7K5ZE76), B4galt1 (ONYCOR_R08613, A0A7K6AA34)
  N-acetyl-D-glucosamine + UDP-alpha-D-galactose = beta-D-galactosyl-(1->4)-N-acetyl-D-glucosamine + UDP + H(+) [RHEA:17745]
Member: dolichyl-phosphate beta-D-mannosyltransferase (EC 2.4.1.83). Genes: Dpm1 (ONYCOR_R14440, A0A7K5ZW13)
  a di-trans,poly-cis-dolichyl phosphate + GDP-alpha-D-mannose = a di-trans,poly-cis-dolichyl beta-D-mannosyl phosphate + GDP [RHEA:21184]
Member: dolichyl-diphosphooligosaccharide--protein glycotransferase (EC 2.4.99.18). Genes: Stt3b (ONYCOR_R13865, A0A7K5ZB48), Stt3a (ONYCOR_R14077, A0A7K5ZXN9)
  a di-trans,poly-cis-dolichyl diphosphooligosaccharide + L-asparaginyl-[protein] = N(4)-(oligosaccharide-(1->4)-N-acetyl-beta-D-glucosaminyl-(1->4)-N-acetyl-beta-D-glucosaminyl)-L-asparaginyl-[protein] + a di-trans,poly-cis-dolichyl diphosphate + H(+) [RHEA:22980]
Member: galactosylgalactosylxylosylprotein 3-beta-glucuronosyltransferase (EC 2.4.1.135). Genes: B3gat1_0 (ONYCOR_R01534, A0A7K5ZEE4), B3gat1_1 (ONYCOR_R12468, A0A7K5ZJV6), B3gat2 (ONYCOR_R06747, A0A7K5ZMP7)
  3-O-(beta-D-galactosyl-(1->3)-beta-D-galactosyl-(1->4)-beta-D-xylosyl)-L-seryl-[protein] + UDP-alpha-D-glucuronate = 3-O-(beta-D-GlcA-(1->3)-beta-D-Gal-(1->3)-beta-D-Gal-(1->4)-beta-D-Xyl)-L-seryl-[protein] + UDP + H(+) [RHEA:24168]
Member: GDP-Man:Man1GlcNAc2-PP-dolichol alpha-1,3-mannosyltransferase (EC 2.4.1.132); GDP-Man:Man2GlcNAc2-PP-dolichol alpha-1,6-mannosyltransferase (EC 2.4.1.257). Genes: Alg2 (ONYCOR_R07024, A0A7K5ZTJ5)
  a beta-D-Man-(1->4)-beta-D-GlcNAc-(1->4)-alpha-D-GlcNAc-diphospho-di-trans,poly-cis-dolichol + GDP-alpha-D-mannose = an alpha-D-Man-(1->3)-beta-D-Man-(1->4)-beta-D-GlcNAc-(1->4)-alpha-D-GlcNAc-diphospho-di-trans,poly-cis-dolichol + GDP + H(+) [RHEA:29515]
  an alpha-D-Man-(1->3)-beta-D-Man-(1->4)-beta-D-GlcNAc-(1->4)-alpha-D-GlcNAc-diphospho-di-trans,poly-cis-dolichol + GDP-alpha-D-mannose = an alpha-D-Man-(1->3)-[alpha-D-Man-(1->6)]-beta-D-Man-(1->4)-beta-D-GlcNAc-(1->4)-alpha-D-GlcNAc-diphospho-di-trans,poly-cis-dolichol + GDP + H(+) [RHEA:29519]
  an alpha-D-Man-(1->6)-beta-D-Man-(1->4)-beta-D-GlcNAc-(1->4)-alpha-D-GlcNAc-diphospho-di-trans,poly-cis-dolichol + GDP-alpha-D-mannose = an alpha-D-Man-(1->3)-[alpha-D-Man-(1->6)]-beta-D-Man-(1->4)-beta-D-GlcNAc-(1->4)-alpha-D-GlcNAc-diphospho-di-trans,poly-cis-dolichol + GDP + H(+) [RHEA:79027]
  a beta-D-Man-(1->4)-beta-D-GlcNAc-(1->4)-alpha-D-GlcNAc-diphospho-di-trans,poly-cis-dolichol + GDP-alpha-D-mannose = an alpha-D-Man-(1->6)-beta-D-Man-(1->4)-beta-D-GlcNAc-(1->4)-alpha-D-GlcNAc-diphospho-di-trans,poly-cis-dolichol + GDP + H(+) [RHEA:79023]
Member: GDP-Man:Man3GlcNAc2-PP-dolichol alpha-1,2-mannosyltransferase (EC 2.4.1.131). Genes: Alg11 (ONYCOR_R05182, A0A7K5ZCS6)
  an alpha-D-Man-(1->3)-[alpha-D-Man-(1->6)]-beta-D-Man-(1->4)-beta-D-GlcNAc-(1->4)-alpha-D-GlcNAc-diphospho-di-trans,poly-cis-dolichol + 2 GDP-alpha-D-mannose = an alpha-D-Man-(1->2)-alpha-D-Man-(1->2)-alpha-D-Man-(1->3)-[alpha-D-Man-(1->6)]-beta-D-Man-(1->4)-beta-D-GlcNAc-(1->4)-alpha-D-GlcNAc-diphospho-di-trans,poly-cis-dolichol + 2 GDP + 2 H(+) [RHEA:29523]
Member: dolichyl-P-Man:Man5GlcNAc2-PP-dolichol alpha-1,3-mannosyltransferase (EC 2.4.1.258). Genes: Alg3 (ONYCOR_R12408, A0A7K5ZGE0)
  an alpha-D-Man-(1->2)-alpha-D-Man-(1->2)-alpha-D-Man-(1->3)-[alpha-D-Man-(1->6)]-beta-D-Man-(1->4)-beta-D-GlcNAc-(1->4)-alpha-D-GlcNAc-diphospho-di-trans,poly-cis-dolichol + a di-trans,poly-cis-dolichyl beta-D-mannosyl phosphate = an alpha-D-Man-(1->2)-alpha-D-Man-(1->2)-alpha-D-Man-(1->3)-[alpha-D-Man-(1->3)-alpha-D-Man-(1->6)]-beta-D-Man-(1->4)-beta-D-GlcNAc-(1->4)-alpha-D-GlcNAc-diphospho-di-trans,poly-cis-dolichol + a di-trans,poly-cis-dolichyl phosphate + H(+) [RHEA:29527]
Member: dolichyl-P-Man:Man7GlcNAc2-PP-dolichol alpha-1,6-mannosyltransferase (EC 2.4.1.260). Genes: Alg12 (ONYCOR_R06436, A0A7K6A272)
  an alpha-D-Man-(1->2)-alpha-D-Man-(1->2)-alpha-D-Man-(1->3)-[alpha-D-Man-(1->2)-alpha-D-Man-(1->3)-alpha-D-Man-(1->6)]-beta-D-Man-(1->4)-beta-D-GlcNAc-(1->4)-alpha-D-GlcNAc-diphospho-di-trans,poly-cis-dolichol + a di-trans,poly-cis-dolichyl beta-D-mannosyl phosphate = an alpha-D-Man-(1->2)-alpha-D-Man-(1->2)-alpha-D-Man-(1->3)-[alpha-D-Man-(1->2)-alpha-D-Man-(1->3)-[alpha-D-Man-(1->6)]-alpha-D-Man-(1->6)]-beta-D-Man-(1->4)-beta-D-GlcNAc-(1->4)-alpha-D-GlcNAc-diphospho-di-trans,poly-cis-dolichol + a di-trans,poly-cis-dolichyl phosphate + H(+) [RHEA:29535]
Member: glucosylceramide beta-1,4-galactosyltransferase (EC 2.4.1.274). Genes: B4galt6 (ONYCOR_R08374, A0A7K5ZRK1), B4galt5 (ONYCOR_R14439, A0A7K5ZW05)
  a beta-D-glucosyl-(1<->1')-N-acylsphing-4-enine + UDP-alpha-D-galactose = a beta-D-Gal-(1->4)-beta-D-Glc-(1<->1)-Cer(d18:1(4E)) + UDP + H(+) [RHEA:31495]
Member: protein O-mannose beta-1,4-N-acetylglucosaminyltransferase (EC 2.4.1.312). Genes: Pomgnt2 (ONYCOR_R14654, A0A7K6A130)
  3-O-(alpha-D-mannosyl)-L-threonyl-[protein] + UDP-N-acetyl-alpha-D-glucosamine = 3-O-(N-acetyl-beta-D-glucosaminyl-(1->4)-alpha-D-mannosyl)-L-threonyl-[protein] + UDP + H(+) [RHEA:37663]
Member: polypeptide N-acetylgalactosaminyltransferase (EC 2.4.1.41). Genes: Galnt7 (ONYCOR_R07804, A0A7K5Z930), Galntl6 (ONYCOR_R07780, A0A7K5ZBL9), Galnt10 (ONYCOR_R08934, A0A7K5ZBN1), Galnt11 (ONYCOR_R12991, A0A7K5ZKI1), Galnt14 (ONYCOR_R00530, A0A7K5ZQF5), Galnt3 (ONYCOR_R09460, A0A7K5ZRD6), Galnt16 (ONYCOR_R14432, A0A7K5ZU91), Galnt2 (ONYCOR_R14518, A0A7K5ZY18)
  L-threonyl-[protein] + UDP-N-acetyl-alpha-D-galactosamine = a 3-O-[N-acetyl-alpha-D-galactosaminyl]-L-threonyl-[protein] + UDP + H(+) [RHEA:52424]
  L-seryl-[protein] + UDP-N-acetyl-alpha-D-galactosamine = a 3-O-[N-acetyl-alpha-D-galactosaminyl]-L-seryl-[protein] + UDP + H(+) [RHEA:23956]
Member: ditrans,polycis-polyprenyl diphosphate synthase [(2E,6E)-farnesyl diphosphate specific] (EC 2.5.1.87). Genes: Nus1 (ONYCOR_R10348, A0A7K6A7Z8)
  n isopentenyl diphosphate + (2E,6E)-farnesyl diphosphate = a di-trans,poly-cis-polyprenyl diphosphate + n diphosphate [RHEA:53008]
Member. Genes: Pomgnt1 (ONYCOR_R00376, A0A7K5ZMZ4)
  3-O-(alpha-D-mannosyl)-L-threonyl-[protein] + UDP-N-acetyl-alpha-D-glucosamine = 3-O-(N-acetyl-beta-D-glucosaminyl-(1->2)-alpha-D-mannosyl)-L-threonyl-[protein] + UDP + H(+) [RHEA:54128]
Member. Genes: Fut7 (ONYCOR_R04101, A0A7K6A6T6)
  an N-acetyl-alpha-neuraminyl-(2->3)-beta-D-galactosyl-(1->4)-N-acetyl-beta-D-glucosaminyl derivative + GDP-beta-L-fucose = an alpha-Neu5Ac-(2->3)-beta-D-Gal-(1->4)-[alpha-L-Fuc-(1->3)]-beta-D-GlcNAc derivative + GDP + H(+) [RHEA:56076]
Member: 4-galactosyl-N-acetylglucosaminide 3-alpha-L-fucosyltransferase (EC 2.4.1.152). Genes: Fut9 (ONYCOR_R15211, A0A7K5ZMQ0)
  an N-acetyl-alpha-neuraminyl-(2->3)-beta-D-galactosyl-(1->4)-N-acetyl-beta-D-glucosaminyl derivative + GDP-beta-L-fucose = an alpha-Neu5Ac-(2->3)-beta-D-Gal-(1->4)-[alpha-L-Fuc-(1->3)]-beta-D-GlcNAc derivative + GDP + H(+) [RHEA:56076]
  a beta-D-galactosyl-(1->4)-N-acetyl-beta-D-glucosaminyl derivative + GDP-beta-L-fucose = a beta-D-galactosyl-(1->4)-[alpha-L-fucosyl-(1->3)]-N-acetyl-beta-D-glucosaminyl derivative + GDP + H(+) [RHEA:14257]
  a neolactoside nLc4Cer + GDP-beta-L-fucose = a neolactoside III(3)-alpha-Fuc-nLc4Cer + GDP + H(+) [RHEA:48376]
  an alpha-Neu5Ac-(2->3)-beta-D-Gal-(1->4)-beta-D-GlcNAc-(1->3)-beta-D-Gal-(1->4)-beta-D-GlcNAc derivative + GDP-beta-L-fucose = an alpha-Neu5Ac-(2->3)-beta-D-Gal-(1->4)-beta-D-GlcNAc-(1->3)-beta-D-Gal-(1->4)-[alpha-L-Fuc-(1->3)]-beta-D-GlcNAc derivative + GDP + H(+) [RHEA:68044]
  beta-D-Gal-(1->4)-beta-D-GlcNAc-(1->3)-beta-D-Gal-(1->4)-D-Glc + GDP-beta-L-fucose = beta-D-Gal-(1->4)-[alpha-L-Fuc-(1->3)]-beta-D-GlcNAc-(1->3)-beta-D-Gal-(1->4)-D-Glc + GDP + H(+) [RHEA:77187]
  alpha-D-galactosyl-(1->3)-beta-D-galactosyl-(1->4)-N-acetyl-beta-D-glucosaminyl-(1->3)-beta-D-galactosyl-(1->4)-beta-D-glucosyl-(1<->1')-ceramide + GDP-beta-L-fucose = a neolactoside IV(3)-alpha-Gal,III(3)-alpha-Fuc-nLc4Cer + GDP + H(+) [RHEA:48380]
  an alpha-L-Fuc-(1->2)-beta-D-Gal-(1->4)-beta-D-GlcNAc derivative + GDP-beta-L-fucose = an alpha-L-Fuc-(1->2)-beta-D-Gal-(1->4)-[alpha-L-Fuc-(1->3)]-beta-D-GlcNAc derivative + GDP + H(+) [RHEA:77191]
  alpha-N-glycoloylneuraminosyl-(2->3)-beta-D-galactosyl-(1->4)-N-acetyl-beta-D-glucosaminyl-(1->3)-beta-D-galactosyl-(1->4)-N-acetyl-beta-D-glucosaminyl-(1->3)-beta-D-galactosyl-(1->4)-beta-D-glucosyl-(1<->1')-ceramide + GDP-beta-L-fucose = alpha-N-glycoloylneuraminosyl-(2->3)-beta-D-galactosyl-(1->4)-N-acetyl-beta-D-glucosaminyl-(1->3)-beta-D-galactosyl-(1->4)-[alpha-L-fucosyl-(1->3)]-N-acetyl-beta-D-glucosaminyl-(1->3)-beta-D-galactosyl-(1->4)-beta-D-glucosyl-(1<->1')-ceramide + GDP + H(+) [RHEA:48388]
Member: 4-galactosyl-N-acetylglucosaminide 3-alpha-L-fucosyltransferase (EC 2.4.1.152). Genes: Fut4 (ONYCOR_R08307, A0A7K5ZZI1)
  an N-acetyl-alpha-neuraminyl-(2->3)-beta-D-galactosyl-(1->4)-N-acetyl-beta-D-glucosaminyl derivative + GDP-beta-L-fucose = an alpha-Neu5Ac-(2->3)-beta-D-Gal-(1->4)-[alpha-L-Fuc-(1->3)]-beta-D-GlcNAc derivative + GDP + H(+) [RHEA:56076]
  a beta-D-galactosyl-(1->4)-N-acetyl-beta-D-glucosaminyl derivative + GDP-beta-L-fucose = a beta-D-galactosyl-(1->4)-[alpha-L-fucosyl-(1->3)]-N-acetyl-beta-D-glucosaminyl derivative + GDP + H(+) [RHEA:14257]
  an alpha-Neu5Ac-(2->3)-beta-D-Gal-(1->4)-beta-D-GlcNAc-(1->3)-beta-D-Gal-(1->4)-beta-D-GlcNAc derivative + GDP-beta-L-fucose = an alpha-Neu5Ac-(2->3)-beta-D-Gal-(1->4)-beta-D-GlcNAc-(1->3)-beta-D-Gal-(1->4)-[alpha-L-Fuc-(1->3)]-beta-D-GlcNAc derivative + GDP + H(+) [RHEA:68044]
  an alpha-Neu5Ac-(2->3)-beta-D-Gal-(1->4)-beta-D-GlcNAc6S derivative + GDP-beta-L-fucose = an alpha-Neu5Ac-(2->3)-beta-D-Gal-(1->4)-[alpha-L-Fuc-(1->3)]-beta-D-GlcNAc6S derivative + GDP + H(+) [RHEA:62004]
Member. Genes: Uggt1 (ONYCOR_R14310, A0A7K6A225)
  N(4)-(alpha-D-Man-(1->2)-alpha-D-Man-(1->2)-alpha-D-Man-(1->3)-[alpha-D-Man-(1->2)-alpha-D-Man-(1->3)-[alpha-D-Man-(1->2)-alpha-D-Man-(1->6)]-alpha-D-Man-(1->6)]-beta-D-Man-(1->4)-beta-D-GlcNAc-(1->4)-beta-D-GlcNAc)-L-asparaginyl-[protein] (N-glucan mannose isomer 9A1,2,3B1,2,3) + UDP-alpha-D-glucose = N(4)-(alpha-D-Glc-(1->3)-alpha-D-Man-(1->2)-alpha-D-Man-(1->2)-alpha-D-Man-(1->3)-[alpha-D-Man-(1->2)-alpha-D-Man-(1->3)-[alpha-D-Man-(1->2)-alpha-D-Man-(1->6)]-alpha-D-Man-(1->6)]-beta-D-Man-(1->4)-beta-D-GlcNAc-(1->4)-beta-D-GlcNAc)-L-asparaginyl-[protein] + UDP + H(+) [RHEA:61304]
Member: peptide-O-fucosyltransferase (EC 2.4.1.221). Genes: Pofut1 (ONYCOR_R12182, A0A7K5ZJ76)
  L-seryl-[protein] + GDP-beta-L-fucose = 3-O-(alpha-L-fucosyl)-L-seryl-[protein] + GDP + H(+) [RHEA:63644]
  L-threonyl-[protein] + GDP-beta-L-fucose = 3-O-(alpha-L-fucosyl)-L-threonyl-[protein] + GDP + H(+) [RHEA:70491]
Member: peptide-O-fucosyltransferase (EC 2.4.1.221). Genes: Fut11 (ONYCOR_R07294, A0A7K5ZAA0), Fut10 (ONYCOR_R14785, A0A7K5ZZF1)
  L-threonyl-[protein] + GDP-beta-L-fucose = 3-O-(alpha-L-fucosyl)-L-threonyl-[protein] + GDP + H(+) [RHEA:70491]
  L-seryl-[protein] + GDP-beta-L-fucose = 3-O-(alpha-L-fucosyl)-L-seryl-[protein] + GDP + H(+) [RHEA:63644]
Member: polyprenal reductase (EC 1.3.1.94); 3-oxo-5alpha-steroid 4-dehydrogenase (NADP(+)) (EC 1.3.1.22). Genes: Srd5a3 (ONYCOR_R09404, A0A7K5ZBF5)
  a di-trans,poly-cis-dolichal + NADP(+) = a di-trans,poly-cis-polyprenal + NADPH + H(+) [RHEA:80727]
  17beta-hydroxy-5alpha-androstan-3-one + NADP(+) = testosterone + NADPH + H(+) [RHEA:50820]
  a 3-oxo-5alpha-steroid + NADP(+) = a 3-oxo-Delta(4)-steroid + NADPH + H(+) [RHEA:54384]
  androst-4-ene-3,17-dione + NADPH + H(+) = 5alpha-androstan-3,17-dione + NADP(+) [RHEA:50816]
Other members. Genes: Galnt4 (ONYCOR_R14964, A0A7K5Z9W3), Tmtc3 (ONYCOR_R13605, A0A7K5Z9W6), Tmtc2 (ONYCOR_R13600, A0A7K5ZAE4), Tusc3 (ONYCOR_R09393, A0A7K5ZAP4), Galnt15 (ONYCOR_R13842, A0A7K5ZB11), Galnt9 (ONYCOR_R04465, A0A7K5ZCE3), B4galt3 (ONYCOR_R01533, A0A7K5ZER1), Rpn1 (ONYCOR_R12034, A0A7K5ZG10), Ogt (ONYCOR_R01457, A0A7K5ZGC9), Ostc (ONYCOR_R12510, A0A7K5ZGX2), Alg8 (ONYCOR_R09728, A0A7K5ZJ14), Pomt2 (ONYCOR_R04939, A0A7K5ZJD2), B4galt2 (ONYCOR_R01796, A0A7K5ZKM4), Alg9 (ONYCOR_R12489, A0A7K5ZKQ1), Tmtc4 (ONYCOR_R14384, A0A7K5ZQ78), Magt1 (ONYCOR_R12794, A0A7K5ZUK5), Galnt1 (ONYCOR_R11725, A0A7K5ZV95), Dpm2 (ONYCOR_R13884, A0A7K5ZVK9), Ext1 (ONYCOR_R04217, A0A7K5ZVL9), Rpn2 (ONYCOR_R08047, A0A7K5ZVM4), Ext1c (ONYCOR_R09325, A0A7K5ZYV7), Galnt17 (ONYCOR_R14822, A0A7K5ZZR2), Dpm3 (ONYCOR_R15156, A0A7K6A352), Ddost_1 (ONYCOR_R15665, A0A7K6A932), Ddost_0 (ONYCOR_R14564, A0A7K6AAI6), Dad1 (ONYCOR_R07981, A0A7K6ABA1)

Pathway: protein glycosylation (protein modification) in Onychorhynchus coronatus.
